L-valine biosynthesis in Stanieria cyanosphaera PCC 7437

Class: Amino-acid biosynthesis. Proteins placed by automatic annotation (unreviewed entries).

Sub-pathway: L-valine from pyruvate
Step 1 of 4: acetolactate synthase (EC 2.2.1.6). Genes: Sta7437_4288 (K9Y0D7), Sta7437_4105 (K9Y0Y2)
  2 pyruvate + H(+) = (2S)-2-acetolactate + CO2 [RHEA:25249]
Step 2 of 4: ketol-acid reductoisomerase (NADP(+)) (EC 1.1.1.86); ketol-acid reductoisomerase [NAD(P)(+)] (EC 1.1.1.383). Genes: ilvC (Sta7437_3253, K9XVZ4)
  (2R)-2,3-dihydroxy-3-methylbutanoate + NADP(+) = (2S)-2-acetolactate + NADPH + H(+) [RHEA:22068]
  (2R,3R)-2,3-dihydroxy-3-methylpentanoate + NADP(+) = (S)-2-ethyl-2-hydroxy-3-oxobutanoate + NADPH + H(+) [RHEA:13493]
Step 3 of 4: dihydroxy-acid dehydratase (EC 4.2.1.9). Genes: ilvD (Sta7437_2560, K9XVI9)
  (2R,3R)-2,3-dihydroxy-3-methylpentanoate = (S)-3-methyl-2-oxopentanoate + H2O [RHEA:27694]
  (2R)-2,3-dihydroxy-3-methylbutanoate = 3-methyl-2-oxobutanoate + H2O [RHEA:24809]
Step 4 of 4: branched-chain-amino-acid transaminase (EC 2.6.1.42). Genes: ilvE (Sta7437_2359, K9XTH2)
  L-isoleucine + 2-oxoglutarate = (S)-3-methyl-2-oxopentanoate + L-glutamate [RHEA:24801]
  L-valine + 2-oxoglutarate = 3-methyl-2-oxobutanoate + L-glutamate [RHEA:24813]
  L-leucine + 2-oxoglutarate = 4-methyl-2-oxopentanoate + L-glutamate [RHEA:18321]
